AGORA2 Helicobacter bilis WiWa: Methionine and cysteine metabolism
Organism: Helicobacter bilis WiWa
19 reactions and 20 genes.
Reactions are grouped by the subsystem they have in other AGORA2 strains.

1. Methyltransferase (5MTHCYST), EC 2.1.1.-
   5 Methyltetrahydropteroyltri L glutamate + S-Adenosyl-L-homocysteine + proton <=> S-Adenosyl-L-methionine + Tetrahydropteroyltri L glutamate  (cytoplasm)
   Genes: C826_RS08645 or metE

2. S-adenosyl-L-methionine:S-adenosyl-L-methionine 3-amino-3-carboxypropyltransferase (AMTH3A3CPT)
   3 S-Adenosyl-L-methionine <=> 3 5-Methylthioadenosine + 4 proton + Nicotianamine  (cytoplasm)
   Genes: C826_RS06060 or C826_RS01565

3. Adenosylhomocysteinase (AHC), EC 3.3.1.1
   S-Adenosyl-L-homocysteine + Water <=> Adenosine + L-homocysteine  (cytoplasm)
   Genes: C826_RS06740

4. O-Acetyl-L-homoserine acetate-lyase (AHSERL3), EC 2.5.1.49
   O-Acetyl-L-homoserine + Reduced thioredoxin + thiosulfate(2-) <=> Acetate + proton + L-homocysteine + Sulfite + Oxidized thioredoxin  (cytoplasm)
   Genes: C826_RS04860

5. cysteine synthase (Thiosulfate) (CYSS3r), EC 2.5.1.47
   O-Acetyl-L-serine + Reduced thioredoxin + thiosulfate(2-) <=> Acetate + L-cysteine + proton + Sulfite + Oxidized thioredoxin  (cytoplasm)
   Genes: C826_RS06060 or C826_RS01565

6. Cysteine Desulfhydrase (CYSDS), EC 4.4.1.1
   L-cysteine + Water => Hydrogen sulfide + Ammonium + Pyruvate  (cytoplasm)
   Genes: C826_RS06205 or M1L96_RS04835

7. O-acetylhomoserine (thiol)-lyase (AHSERL2), EC 2.5.1.49
   O-Acetyl-L-homoserine + Hydrogen sulfide => Acetate + proton + L-homocysteine  (cytoplasm)
   Genes: 1235804.3.885.peg

8. Cystathionine Beta-Synthase (CYSTS), EC 4.2.1.22
   L-homocysteine + L-serine => L-cystathionine + Water  (cytoplasm)
   Genes: 1235804.3.1141_5.peg or 1235804.3.2378_8.peg or 1235804.3.342_5.peg

9. Cystathionine G-Lyase (CYSTGL), EC 4.4.1.1
   L-cystathionine + Water => 2-Oxobutanoate + L-cysteine + Ammonium  (cytoplasm)
   Genes: C826_RS06205

10. 5 methyltetrahydropteroyltriglutamate homocysteine S methyltransferase (MTHPTGHM), EC 2.1.1.14
   5 Methyltetrahydropteroyltri L glutamate + L-homocysteine => L-methionine + Tetrahydropteroyltri L glutamate  (cytoplasm)
   Genes: 1235804.3.1716_18.peg

11. Methionine Adenosyltransferase (METAT), EC 2.5.1.6
   ATP + Water + L-methionine => S-Adenosyl-L-methionine + hydrogenphosphate + Diphosphate  (cytoplasm)
   Genes: C826_RS01730

12. cysteine synthase (CYSS), EC 2.5.1.47
   O-Acetyl-L-serine + Hydrogen sulfide => Acetate + L-cysteine + proton  (cytoplasm)
   Genes: 1235804.3.1141_5.peg or 1235804.3.2378_8.peg or 1235804.3.342_5.peg

13. O-succinylhomoserine lyase (H2S), irreversible (SHSL2), EC 4.2.99.9
   Hydrogen sulfide + O-Succinyl-L-homoserine => proton + L-homocysteine + Succinate  (cytoplasm)
   Genes: C826_RS04860

14. 3-Mercaptopyruvate:Cyanide Sulfurtransferase (HMR_6515), EC 2.8.1.2
   3-mercaptopyruvate + Sulfite => Pyruvate + thiosulfate(2-)  (cytoplasm)
   Genes: C826_RS02170

15. homoserine O-succinyltransferase (HSST), EC 2.3.1.46
   L-homoserine + Succinyl-CoA => Coenzyme A + O-Succinyl-L-homoserine  (cytoplasm)
   Genes: 1235804.3.886.peg

16. 3-Mercaptopyruvate Sulfurtransferase (MCPST), EC 2.8.1.2
   hydrogen cyanide + 3-mercaptopyruvate => proton + Pyruvate + thiocyanate  (cytoplasm)
   Genes: C826_RS02170

17. S-ribosylhomocysteine cleavage enzyme (RHCCE), EC 4.4.1.21
   S-Ribosyl-L-homocysteine => 4,5-dihydroxy-2,3-pentanedione + L-homocysteine  (cytoplasm)
   Genes: luxS or C826_RS07750

18. Serine acetyltransferase (EC 2.3.1.30) (SERATi)
   Acetyl-CoA + L-serine => O-Acetyl-L-serine + Coenzyme A  (cytoplasm)
   Genes: 1235804.3.729_1.peg

19. L-Serine Ammonia-Lyase Ec:4.3.1.17 (r0060)
   L-serine => Ammonium + Pyruvate  (cytoplasm)
   Genes: C826_RS08980 and C826_RS08980

Genes: C826_RS08645, metE, C826_RS06740, 1235804.3.885.peg, C826_RS04860, C826_RS06060, C826_RS01565, C826_RS06205, M1L96_RS04835, 1235804.3.1141_5.peg, 1235804.3.2378_8.peg, 1235804.3.342_5.peg, C826_RS02170, 1235804.3.886.peg, C826_RS01730, 1235804.3.1716_18.peg, luxS, C826_RS07750, 1235804.3.729_1.peg, C826_RS08980